Organism: Inhella inkyongensis. Proteins placed by automatic annotation (unreviewed entries).

Sub-pathway: CoA from (R)-pantothenate
Step 1 of 5: pantothenate kinase (EC 2.7.1.33). Genes: coaX (HNQ51_002092, A0A840S5L2)
  (R)-pantothenate + ATP = (R)-4'-phosphopantothenate + ADP + H(+) [RHEA:16373]
Step 3 of 5: phosphopantothenoylcysteine decarboxylase (EC 4.1.1.36); phosphopantothenate--cysteine ligase (CTP) (EC 6.3.2.5). Genes: coaBC (HNQ51_001316, A0A840S2Q7)
  N-[(R)-4-phosphopantothenoyl]-L-cysteine + H(+) = (R)-4'-phosphopantetheine + CO2 [RHEA:16793]
  (R)-4'-phosphopantothenate + L-cysteine + CTP = N-[(R)-4-phosphopantothenoyl]-L-cysteine + CMP + diphosphate + H(+) [RHEA:19397]
Step 4 of 5: pantetheine-phosphate adenylyltransferase (EC 2.7.7.3). Genes: coaD (HNQ51_001932, A0A840S568)
  (R)-4'-phosphopantetheine + ATP + H(+) = 3'-dephospho-CoA + diphosphate [RHEA:19801]
Step 5 of 5: dephospho-CoA kinase (EC 2.7.1.24). Genes: coaE (HNQ51_000620, A0A840RX94)
  3'-dephospho-CoA + ATP = ADP + CoA + H(+) [RHEA:18245]

Pathway: coenzyme A biosynthesis (cofactor biosynthesis) in Inhella inkyongensis.
